A KEGG organism pathway
Organism: Marivivens sp. JLT3646 (Prokaryotes > Bacteria > Alphaproteobacteria > Marivivens)
Derived from the reference map by orthology, which does not show that the pathway is active here.

[Reactions]
- Maleic acid <=> Fumarate (R01087, EC 5.2.1.1). Catalysed by maleate isomerase: BSK21_09015.
- Nicotinate D-ribonucleotide <=> Deamino-NAD+. ATP + Nicotinate D-ribonucleotide <=> Diphosphate + Deamino-NAD+ (R03005, EC 2.7.7.18). Catalysed by nicotinate-nucleotide adenylyltransferase: BSK21_12270.
- Deamino-NAD+ => NAD+. ATP + Deamino-NAD+ + Ammonia <=> AMP + Diphosphate + NAD+ (R00189, EC 6.3.1.5). Catalysed by NAD+ synthase: BSK21_02325.
- Succinate semialdehyde => Succinate. Succinate semialdehyde + NAD+ + H2O <=> Succinate + NADH + H+ (R00713, EC 1.2.1.16). Catalysed by succinate-semialdehyde dehydrogenase / glutarate-semialdehyde dehydrogenase: BSK21_00670, gabD (BSK21_03065).
- Succinate semialdehyde => Succinate. Succinate semialdehyde + NADP+ + H2O <=> Succinate + NADPH + H+ (R00714, EC 1.2.1.16, 1.2.1.79). Catalysed by succinate-semialdehyde dehydrogenase / glutarate-semialdehyde dehydrogenase: BSK21_00670, gabD.
- Nicotinate D-ribonucleotide <=> Nicotinate. Nicotinate D-ribonucleotide + Diphosphate + ADP + Orthophosphate <=> Nicotinate + 5-Phospho-alpha-D-ribose 1-diphosphate + ATP + H2O + H+ (R01724, EC 6.3.4.21). Catalysed by nicotinate phosphoribosyltransferase: BSK21_14885.
- Nicotinate D-ribonucleotide => Nicotinate D-ribonucleoside. Nicotinate D-ribonucleotide + H2O <=> Nicotinate D-ribonucleoside + Orthophosphate (R03346, EC 3.1.3.5). Catalysed by 5'/3'-nucleotidase: BSK21_04840; 5'-nucleotidase / UDP-sugar diphosphatase: BSK21_04120.
- Nicotinate D-ribonucleoside <=> Nicotinate. Nicotinate D-ribonucleoside + Orthophosphate <=> Nicotinate + alpha-D-Ribose 1-phosphate + H+ (R02295, EC 2.4.2.1). Catalysed by purine-nucleoside phosphorylase: BSK21_11375; purine-nucleoside phosphorylase: BSK21_00865.
- Deamino-NAD+ => Nicotinate D-ribonucleotide. Deamino-NAD+ + H2O <=> AMP + Nicotinate D-ribonucleotide (R03004, EC 3.6.1.22, 3.6.1.9). Catalysed by NAD+ diphosphatase: BSK21_02085; nucleoside triphosphate diphosphatase: BSK21_05100.
- Nicotinamide => Nicotinate. Nicotinamide + H2O <=> Nicotinate + Ammonia (R01268, EC 3.5.1.19). Catalysed by nicotinamidase/pyrazinamidase: BSK21_14875.
- NAD+ => Nicotinamide D-ribonucleotide. NAD+ + H2O <=> AMP + Nicotinamide D-ribonucleotide (R00103, EC 3.6.1.22, 3.6.1.9). Catalysed by NAD+ diphosphatase: BSK21_02085; nucleoside triphosphate diphosphatase: BSK21_05100.
- Nicotinamide D-ribonucleotide <=> NAD+. ATP + Nicotinamide D-ribonucleotide <=> Diphosphate + NAD+ (R00137, EC 2.7.7.18). Catalysed by nicotinate-nucleotide adenylyltransferase: BSK21_12270.
- NAD+ => NADP+. ATP + NAD+ <=> ADP + NADP+ (R00104, EC 2.7.1.23). Catalysed by NAD+ kinase: BSK21_03990.
- NAD+ <=> NADP+. NADPH + NAD+ + H+ <=> NADP+ + NADH + H+ (R13176, EC 7.1.1.1). Catalysed by proton-translocating NAD(P)+ transhydrogenase subunit alpha: BSK21_04460; proton-translocating NAD(P)+ transhydrogenase subunit beta: pntB (BSK21_04465).
- Nicotinamide D-ribonucleotide => Nicotinate D-ribonucleotide. Nicotinamide D-ribonucleotide + H2O <=> Nicotinate D-ribonucleotide + Ammonia (R02322, EC 3.5.1.42). Catalysed by nicotinamide-nucleotide amidase: BSK21_06615.
- Nicotinamide D-ribonucleotide => Nicotinamide-beta-riboside. Nicotinamide D-ribonucleotide + H2O <=> Nicotinamide-beta-riboside + Orthophosphate (R02323, EC 3.1.3.5). Catalysed by 5'/3'-nucleotidase: BSK21_04840; 5'-nucleotidase / UDP-sugar diphosphatase: BSK21_04120.
- Nicotinamide-beta-riboside <=> Nicotinamide. Nicotinamide-beta-riboside + Orthophosphate <=> Nicotinamide + alpha-D-Ribose 1-phosphate (R02294, EC 2.4.2.1). Catalysed by purine-nucleoside phosphorylase: BSK21_11375; purine-nucleoside phosphorylase: BSK21_00865.

This pathway is Nicotinate and nicotinamide metabolism - Marivivens sp. JLT3646.
KEGG pathway don00760
Class: Metabolism > Metabolism of cofactors and vitamins
